L-tryptophan degradation via kynurenine pathway in Nonomuraea rhodomycinica

Class: Amino-acid degradation. Proteins placed by automatic annotation (unreviewed entries).

Sub-pathway: L-kynurenine from L-tryptophan
Step 1 of 2: tryptophan 2,3-dioxygenase (EC 1.13.11.11). Genes: kynA (HT134_01575, A0A7Y6IIF9)
  L-tryptophan + O2 = N-formyl-L-kynurenine [RHEA:24536]
